Phytohormone action > cytokinin > perception and signal transduction > signal transducer (AHP)
Oryza sativa ssp. japonica, MapMan bin assignment (PLAZA 5.0)

Identifier: 11.4.2.2
Parent bin: Phytohormone action > cytokinin > perception and signal transduction

Genes assigned to this bin (4):
- LOC4326166 (pseudo histidine-containing phosphotransfer protein 1)
- LOC4338006 (pseudo histidine-containing phosphotransfer protein 2-like)
- LOC4346300 (histidine-containing phosphotransfer protein 1-like)
- LOC4347886 (histidine-containing phosphotransfer protein 2-like)
